AMP biosynthesis via salvage pathway in Struthio camelus australis

Class: Purine metabolism. Proteins placed by automatic annotation (unreviewed entries).

Sub-pathway: AMP from adenosine
Step 1 of 1: adenosine kinase (EC 2.7.1.20). Genes: N308_00246 (A0A093HKA8)
  adenosine + ATP = AMP + ADP + H(+) [RHEA:20824]
